EMBL GEMs Pseudothermotoga thermarum DSM 5069: Arginine and proline metabolism
Organism: Pseudothermotoga thermarum DSM 5069
24 reactions and 21 genes.
The model file names no subsystems; reactions are grouped by the subsystem or pathway that their identifiers have in BiGG, VMH, KEGG or MetaCyc, so a group may be only a fragment of its pathway.

1. Acetylornithine deacetylase (ACODA), EC 3.5.1.16
   N2-Acetyl-L-ornithine + H2O → Acetate + Ornithine  (cytosol)
   Genes: WP_013932619.1

2. Ornithine carbamoyltransferase (OCBT), EC 2.1.3.3
   Carbamoyl phosphate + Ornithine ⇌ L-Citrulline + H+ + Phosphate  (cytosol)
   Genes: WP_013933114.1

3. Argininosuccinate synthase (ARGSS), EC 6.3.4.5
   L-Aspartate + ATP + L-Citrulline → AMP + N(omega)-(L-Arginino)succinate + H+ + Diphosphate  (cytosol)
   Genes: WP_013932804.1

4. Argininosuccinate lyase (ARGSL), EC 4.3.2.1
   N(omega)-(L-Arginino)succinate ⇌ L-Arginine + Fumarate  (cytosol)
   Genes: WP_013932805.1

5. Ornithine Decarboxylase (ORNDC), EC 4.1.1.17
   H+ + Ornithine → CO2 + Putrescine  (cytosol)
   Genes: WP_013931588.1

6. Spermidine synthase (SPMS), EC 2.5.1.16
   S-Adenosylmethioninamine + Putrescine → 5-Methylthioadenosine + H+ + Spermidine  (cytosol)
   Genes: WP_013932225.1 or WP_013932784.1

7. Methylthioadenosine nucleosidase (MTAN), EC 3.2.2.9
   5-Methylthioadenosine + H2O → 5-Methylthio-D-ribose + Adenine  (cytosol)
   Genes: WP_013932213.1

8. 5-methylthioribose kinase (MTRK), EC 2.7.1.100
   5-Methylthio-D-ribose + ATP → ADP + H+ + 5-Methylthio-5-deoxy-D-ribose 1-phosphate  (cytosol)

9. 5-methylthioribose-1-phosphate isomerase (MTRI), EC 5.3.1.23
   5-Methylthio-5-deoxy-D-ribose 1-phosphate ⇌ 5-Methylthio-5-deoxy-D-ribulose 1-phosphate  (cytosol)
   Genes: WP_013932080.1

10. 5-Methylthio-5-deoxy-D-ribulose 1-phosphate dehydratase (MDRPD), EC 4.2.1.109
   5-Methylthio-5-deoxy-D-ribulose 1-phosphate → H2O + 2,3-diketo-5-methylthio-1-phosphopentane  (cytosol)

11. 2 3 diketo 5 methylthio 1 phosphopentane degradation reaction (DKMPPD2)
   3 H2O + 2,3-diketo-5-methylthio-1-phosphopentane → Formate + 6 H+ + Phosphate + 2-keto-4-methylthiobutyrate  (cytosol)

12. 2-keto-4-methylthiobutyrate transamination (UNK3), EC 2.6.1.5, 2.6.1.57
   L-Glutamate + 2-keto-4-methylthiobutyrate → 2-Oxoglutarate + L-Methionine  (cytosol)
   Genes: WP_013932598.1

13. Acetylornithine transaminase (ACOTA), EC 2.6.1.11
   N2-Acetyl-L-ornithine + 2-Oxoglutarate ⇌ N-Acetyl-L-glutamate 5-semialdehyde + L-Glutamate  (cytosol)
   Genes: WP_013932809.1 or WP_013933140.1

14. N-acetyl-g-glutamyl-phosphate reductase (AGPR), EC 1.2.1.38
   N-Acetyl-L-glutamate 5-semialdehyde + NADP+ + Phosphate ⇌ N-Acetyl-L-glutamyl 5-phosphate + H+ + NADPH  (cytosol)
   Genes: WP_013932806.1

15. N-acetylornithine deacetylase (NACODA)
   N-Acetyl-L-glutamate 5-semialdehyde + H2O → Acetate + L-Glutamate 5-semialdehyde  (cytosol)
   Genes: WP_013932619.1

16. L-glutamate 5-semialdehyde dehydratase (spontaneous) (G5SADs)
   L-Glutamate 5-semialdehyde → 1-Pyrroline-5-carboxylate + H+ + H2O  (cytosol)
   Genes: none (spontaneous)

17. Pyrroline-5-carboxylate reductase (P5CR), EC 1.5.1.2
   1-Pyrroline-5-carboxylate + 2 H+ + NADPH → NADP+ + L-Proline  (cytosol)
   Genes: WP_013932720.1

18. N-acetylglutamate synthase (ACGS), EC 2.3.1.1
   Acetyl-CoA + L-Glutamate → N-Acetyl-L-glutamate + CoA + H+  (cytosol)
   Genes: WP_013932807.1

19. Acetylglutamate kinase (ACGK), EC 2.7.2.8
   N-Acetyl-L-glutamate + ATP → N-Acetyl-L-glutamyl 5-phosphate + ADP  (cytosol)
   Genes: WP_013932808.1

20. Ornithine transaminase (ORNTA), EC 2.6.1.13
   2-Oxoglutarate + Ornithine → L-Glutamate + L-Glutamate 5-semialdehyde  (cytosol)
   Genes: WP_013931877.1 or WP_013932809.1

21. Adenosylmethionine decarboxylase (ADMDC), EC 4.1.1.50
   S-Adenosyl-L-methionine + H+ → S-Adenosylmethioninamine + CO2  (cytosol)
   Genes: WP_013932226.1

22. Agmatinase (AGMT), EC 3.5.3.11
   Agmatine + H2O → Putrescine + Urea  (cytosol)
   Genes: WP_013931846.1

23. Carbamoyl-phosphate synthase (glutamine-hydrolysing) (CBPS), EC 6.3.5.5
   2 ATP + L-Glutamine + H2O + Bicarbonate → 2 ADP + Carbamoyl phosphate + L-Glutamate + 2 H+ + Phosphate  (cytosol)
   Genes: WP_013932810.1 and WP_013932811.1

24. Succinate-semialdehyde dehydrogenase (NADP) (SSALy), EC 1.2.1.79
   H2O + NADP+ + Succinic semialdehyde → 2 H+ + NADPH + Succinate  (cytosol)

Genes: WP_013932808.1, WP_013932807.1, WP_013932619.1, WP_013932809.1, WP_013933140.1, WP_013932226.1, WP_013931846.1, WP_013932806.1, WP_013932805.1, WP_013932804.1, WP_013932810.1, WP_013932811.1, WP_013932213.1, WP_013932080.1, WP_013933114.1, WP_013931588.1, WP_013931877.1, WP_013932720.1, WP_013932225.1, WP_013932784.1, WP_013932598.1